A KEGG organism pathway
Organism: Giardia lamblia (Eukaryotes > Protists > Metamonada > Diplomonads)
The steps and any description are KEGG's general ones. This genome's genes are matched to them by orthology.
Only part of this genome's gene assignments is listed here.

Genes
- GL50803_00112304: Elongation factor 1-alpha [K03231]
- GL50803_00112312: Elongation factor 1-alpha [K03231]
- GL50803_0015869: GTP-binding nuclear protein RAN/TC4 [K07936]
- GL50803_00112787: hypothetical protein [K09291]
- GL50803_00102890: putative WD-repeat family protein [K14298]
- GL50803_00112408: Nuclear pore complex subunit [K14312]
- GL50803_0013452: Regulator of nonsense transcripts 1-like protein [K14326; EC 5.6.2.5, 5.6.2.3]
- GL50803_0017110: hypothetical protein [K18423]
- GL50803_006283: Helicase [K18655; EC 5.6.2.7]

The pathway described above: Nucleocytoplasmic transport - Giardia lamblia
KEGG pathway gla03013
Class: Genetic Information Processing > Translation
